Organism: Ibidorhyncha struthersii. Proteins placed by automatic annotation (unreviewed entries).

Sub-pathway: CDP-diacylglycerol from sn-glycerol 3-phosphate
Step 3 of 3: phosphatidate cytidylyltransferase (EC 2.7.7.41). Genes: Cds2 (IBISTR_R11360, A0A7K7TUM1)
  a 1,2-diacyl-sn-glycero-3-phosphate + CTP + H(+) = a CDP-1,2-diacyl-sn-glycerol + diphosphate [RHEA:16229]
  1-hexadecanoyl-2-(5Z,8Z,11Z,14Z-eicosatetraenoyl)-sn-glycero-3-phosphate + CTP + H(+) = 1-hexadecanoyl-2-(5Z,8Z,11Z,14Z-eicosatetraenoyl)-sn-glycero-3-cytidine-5'-diphosphate + diphosphate [RHEA:45652]
  1,2-di-(9Z-octadecenoyl)-sn-glycero-3-phosphate + CTP + H(+) = 1,2-di-(9Z-octadecenoyl)-sn-glycero-3-cytidine-5'-diphosphate + diphosphate [RHEA:45676]
  1,2-di-(5Z,8Z,11Z,14Z)-eicosatetraenoyl-sn-glycero-3-phosphate + CTP + H(+) = 1,2-di-(5Z,8Z,11Z,14Z-eicosatetraenoyl)-sn-glycero-3-cytidine-5'-diphosphate + diphosphate [RHEA:45656]
  1-octadecanoyl-2-(9Z-octadecenoyl)-sn-glycero-3-phosphate + CTP + H(+) = 1-octadecanoyl-2-(9Z-octadecenoyl)-sn-glycero-3-cytidine-5'-diphosphate + diphosphate [RHEA:45664]
  1-octadecanoyl-2-(9Z,12Z-octadecadienoyl)-sn-glycero-3-phosphate + CTP + H(+) = 1-octadecanoyl-2-(9Z,12Z-octadecadienoyl)-sn-glycero-3-cytidine-5'-diphosphate + diphosphate [RHEA:45660]
  1-octadecanoyl-2-(5Z,8Z,11Z,14Z-eicosatetraenoyl)-sn-glycero-3-phosphate + CTP + H(+) = 1-octadecanoyl-2-(5Z,8Z,11Z,14Z-eicosatetraenoyl)-sn-glycero-3-cytidine-5'-diphosphate + diphosphate [RHEA:45648]
  1-octadecanoyl-2-(4Z,7Z,10Z,13Z,16Z,19Z-docosahexaenoyl)-sn-glycero-3-phosphate + CTP + H(+) = 1-octadecanoyl-2-(4Z,7Z,10Z,13Z,16Z,19Z-docosahexaenoyl)-sn-glycero-3-cytidine-5'-diphosphate + diphosphate [RHEA:45668]
  1,2-di-(9Z,12Z-octadecadienoyl)-sn-glycero-3-phosphate + CTP + H(+) = 1,2-di-(9Z,12Z-octadecadienoyl)-sn-glycero-3-cytidine-5'-diphosphate + diphosphate [RHEA:45672]
Step 3 of 3: phosphatidate cytidylyltransferase (EC 2.7.7.41). Genes: Cds1 (IBISTR_R08263, A0A7K7UKA2)
  a 1,2-diacyl-sn-glycero-3-phosphate + CTP + H(+) = a CDP-1,2-diacyl-sn-glycerol + diphosphate [RHEA:16229]
  1-octadecanoyl-2-(9Z-octadecenoyl)-sn-glycero-3-phosphate + CTP + H(+) = 1-octadecanoyl-2-(9Z-octadecenoyl)-sn-glycero-3-cytidine-5'-diphosphate + diphosphate [RHEA:45664]
  1-octadecanoyl-2-(5Z,8Z,11Z,14Z-eicosatetraenoyl)-sn-glycero-3-phosphate + CTP + H(+) = 1-octadecanoyl-2-(5Z,8Z,11Z,14Z-eicosatetraenoyl)-sn-glycero-3-cytidine-5'-diphosphate + diphosphate [RHEA:45648]
  1-octadecanoyl-2-(9Z,12Z-octadecadienoyl)-sn-glycero-3-phosphate + CTP + H(+) = 1-octadecanoyl-2-(9Z,12Z-octadecadienoyl)-sn-glycero-3-cytidine-5'-diphosphate + diphosphate [RHEA:45660]
  1-hexadecanoyl-2-(5Z,8Z,11Z,14Z-eicosatetraenoyl)-sn-glycero-3-phosphate + CTP + H(+) = 1-hexadecanoyl-2-(5Z,8Z,11Z,14Z-eicosatetraenoyl)-sn-glycero-3-cytidine-5'-diphosphate + diphosphate [RHEA:45652]
  1,2-di-(5Z,8Z,11Z,14Z)-eicosatetraenoyl-sn-glycero-3-phosphate + CTP + H(+) = 1,2-di-(5Z,8Z,11Z,14Z-eicosatetraenoyl)-sn-glycero-3-cytidine-5'-diphosphate + diphosphate [RHEA:45656]
  1,2-di-(9Z,12Z-octadecadienoyl)-sn-glycero-3-phosphate + CTP + H(+) = 1,2-di-(9Z,12Z-octadecadienoyl)-sn-glycero-3-cytidine-5'-diphosphate + diphosphate [RHEA:45672]
  1,2-di-(9Z-octadecenoyl)-sn-glycero-3-phosphate + CTP + H(+) = 1,2-di-(9Z-octadecenoyl)-sn-glycero-3-cytidine-5'-diphosphate + diphosphate [RHEA:45676]
  1-octadecanoyl-2-(4Z,7Z,10Z,13Z,16Z,19Z-docosahexaenoyl)-sn-glycero-3-phosphate + CTP + H(+) = 1-octadecanoyl-2-(4Z,7Z,10Z,13Z,16Z,19Z-docosahexaenoyl)-sn-glycero-3-cytidine-5'-diphosphate + diphosphate [RHEA:45668]

Not placed at a step:
Other members. Genes: Tamm41 (IBISTR_R12154, A0A7K7TVW3)

Pathway: CDP-diacylglycerol biosynthesis (phospholipid metabolism) in Ibidorhyncha struthersii.
